Purine nucleoside salvage in Chitinophaga rupis

Class: Purine metabolism. Proteins placed by automatic annotation (unreviewed entries).

Other members. Genes: SAMN04488505_101254 (A0A1H7H925), SAMN04488505_113166 (A0A1H8JXS9)
